Target: Slc49a4
Organism: Mus musculus (translated from human by orthology)
Identifier: Q8BFQ6
Protein name: Solute carrier family 49 member 4

Regulation collected from pathway and interaction resources:
- Ar (Androgen receptor) regulates transcription of Slc49a4 [HTRIdb; PMID 20610535]
- Foxp3 (Forkhead box protein P3) regulates transcription of Slc49a4 [HTRIdb; PMID 20554955]